Organism: Oryza alta
Source: MapMan bin assignment (PLAZA 5.0)

Genes assigned to this bin (3):
- GWHGAZTO084986
- GWHGAZTO056830
- GWHGAZTO036045

MapMan bin: Nutrient uptake > metal homeostasis > iron > regulation > iron-binding sensor (HRZ/BRUTUS)
Identifier: 25.4.2.1.1
Parent bin: Nutrient uptake > metal homeostasis > iron > regulation
